Organism: Zea mays Ki3
Source: MaizeGDB_E2P2_Ki3 E2P2 pathway table (computationally predicted pathway/genome database)

Reactions in order:
1. 2 superoxide + 2 H+ => hydrogen peroxide + dioxygen (EC 1.15.1.1; location: periplasm (sensu Gram-negative Bacteria), cytosol)
   enzyme: superoxide dismutase, encoded by Zm00029ab009290, Zm00029ab017430, Zm00029ab040200, Zm00029ab137830, Zm00029ab248790, Zm00029ab283900, Zm00029ab298950, Zm00029ab345260, Zm00029ab362110, Zm00029ab393520, Zm00029ab395300, Zm00029ab400200, Zm00029ab411450, Zm00029ab430100, Zm00029ab439320
2. 2 hydrogen peroxide => 2 H2O + dioxygen (EC 1.11.1.6, 1.11.1.21; location: periplasm (sensu Gram-negative Bacteria), cytosol)
   no enzyme is linked to this step in the database

Genes (15): Zm00029ab009290, Zm00029ab017430, Zm00029ab040200, Zm00029ab137830, Zm00029ab248790, Zm00029ab283900, Zm00029ab298950, Zm00029ab345260, Zm00029ab362110, Zm00029ab393520, Zm00029ab395300, Zm00029ab400200, Zm00029ab411450, Zm00029ab430100, Zm00029ab439320

The pathway described above is: superoxide radicals degradation

Identifier: DETOX1-PWY
Synonyms: removal of superoxide radicals
Pathway class: Reactive Oxygen Species Degradation
Part of: reactive oxygen species degradation
Evidence in the reference record: experimental

Summary (from the reference record of this pathway):
General background: All organisms living in an aerobic environment are exposed to reactive oxygen species (ROS) that are formed through metabolic processes and various environmental stresses such as drought, air pollutants, UV light and high light intensities, chilling temperatures and external chemicals [PMID 11997379]. ROS such as superoxide- and hydroxyl radicals as well as hydrogen peroxide can cause significant damage to cell organelles accommodating vital metabolic processes such as photosynthesis and respiration. Plants have developed a defense system to face oxidative stress and scavenge oxidative radicals in form of enzymes that can detoxify ROS, such as superoxide dismutase (SOD) and catalase (CAT) (this pathway). Active oxygen species are produced during the beta-oxidation of fatty acids or as a result of photorespiration [PMID 8819328]. Arabidopsis thaliana, a member of the mustard family (oilseed plants) stores energy reserves preliminary as lipids that undergo β-oxidation during germination. As a result of that metabolic process H2O2 is produced which is detoxified by catalase. Superoxide radicals are by-products of any electron chain operating in plant cells which are disposed by superoxide dismutase. As a result ROS can be found in any compartment of the cell and plants have developed small gene families encoding for SOD and CAT that are operating in the various cell compartments [PMID 9765550] [PMID 9214587]. About the pathway: SOD's represent the first line of defense against ROS converting superoxide radicals to hydrogen peroxide and water. SOD's are differentiated with regard to their metal cofactor. There are iron-dependent, manganese-dependent and copper/zinc-dependent SOD's found in plants which differ not only by their metal cofactor but also by their subcellular location. FeSOD's are located in chloroplasts and are regarded as the most ancient SOD group. MnSOD's are found in the mitochondrion and the peroxisome and are structurally very similar to FeSOD's. The last group, the Cu-ZnSOD's operates in chloroplasts, the cytosol and even extracellular space. They are structurally very different from the other two SOD groups because of the different electrical properties of copper in comparison to iron or manganese that caused a major structural change of the protein [PMID 11997379]. To date seven SOD's have been identified Arabidopsis, three of them iron-dependent, three having copper as metal cofactor and one manganese-dependent SOD [PMID 1731963] [PMID 2263641] [PMID 9765550]. It has been demonstrated that a copper-chaperone (AtCCS, At1g12520) is crucial for the activation of all three Cu/Zn-dependent SOD's in Arabdiopsis. The SOD holoenzyme usually constitutes either a homodimer or a homotetramer. However, the exact composition of the SOD's in Arabidopsis is currently not known and remains to be verified (here displayed as polypeptides). Catalase is second in the defense line against active oxygen converting hydrogen peroxide into water and oxygen. Three genes encoding subunits of catalase and at least 6 catalase isoenzymes have been identified in Arabidopsis so far [PMID 12232134] [PMID 9214587] [PMID 8819328] [PMID 8668130]. Besides their implication in detoxifying ROS, catalase is thought to play a role in the signal transduction pathway in plants leading to the development of SAR (systemic aquired resistance) [PMID 7953568]. The functional protein of catalase is a tetramer but the question whether it exists as homo- or heterotetramer of the corresponding subunits remains to be investigated.
